Chorismate biosynthesis in Chryseobacterium lacus

Class: Metabolic intermediate biosynthesis. Proteins placed by automatic annotation (unreviewed entries).

Sub-pathway: chorismate from D-erythrose 4-phosphate and phosphoenolpyruvate
Step 3 of 7: 3-dehydroquinate dehydratase (EC 4.2.1.10). Genes: aroQ (DQ356_03235, A0A368N1S5)
  3-dehydroquinate = 3-dehydroshikimate + H2O [RHEA:21096]
Step 5 of 7: shikimate kinase (EC 2.7.1.71). Genes: aroK (DQ356_01060, A0A368N2S0)
  shikimate + ATP = 3-phosphoshikimate + ADP + H(+) [RHEA:13121]
Step 6 of 7: 3-phosphoshikimate 1-carboxyvinyltransferase (EC 2.5.1.19). Genes: DQ356_02055 (A0A368N4P6)
  3-phosphoshikimate + phosphoenolpyruvate = 5-O-(1-carboxyvinyl)-3-phosphoshikimate + phosphate [RHEA:21256]
Step 7 of 7: chorismate synthase (EC 4.2.3.5). Genes: aroC (DQ356_02375, A0A368N2P3)
  5-O-(1-carboxyvinyl)-3-phosphoshikimate = chorismate + phosphate [RHEA:21020]
